DNA replication in Catagonus wagneri

Class: Genetic information processing. Proteins placed by automatic annotation (unreviewed entries).

Member: ribonucleoside-diphosphate reductase (EC 1.17.4.1). Genes: RRM1 (A0A8C3VJX5)
  a 2'-deoxyribonucleoside 5'-diphosphate + [thioredoxin]-disulfide + H2O = a ribonucleoside 5'-diphosphate + [thioredoxin]-dithiol [RHEA:23252]
